Organism: Halomicronema hongdechloris C2206. Proteins placed by automatic annotation (unreviewed entries).

Sub-pathway: (S)-dihydroorotate from bicarbonate
Step 1 of 3: carbamoyl-phosphate synthase (glutamine-hydrolyzing) (EC 6.3.5.5); glutaminase (EC 3.5.1.2). Genes: carA (XM38_027430, A0A1Z3HNC4)
  hydrogencarbonate + L-glutamine + 2 ATP + H2O = carbamoyl phosphate + L-glutamate + 2 ADP + phosphate + 2 H(+) [RHEA:18633]
  L-glutamine + H2O = L-glutamate + NH4(+) [RHEA:15889]
Step 1 of 3: carbamoyl-phosphate synthase (glutamine-hydrolyzing) (EC 6.3.5.5); carbamoyl-phosphate synthase (ammonia) (EC 6.3.4.16). Genes: carB (XM38_037870, A0A1Z3HRB7)
  hydrogencarbonate + L-glutamine + 2 ATP + H2O = carbamoyl phosphate + L-glutamate + 2 ADP + phosphate + 2 H(+) [RHEA:18633]
  hydrogencarbonate + NH4(+) + 2 ATP = carbamoyl phosphate + 2 ADP + phosphate + 2 H(+) [RHEA:18029]
Step 2 of 3: aspartate carbamoyltransferase (EC 2.1.3.2). Genes: argF_2 (XM38_031870, A0A1Z3HPR6)
  carbamoyl phosphate + L-aspartate = N-carbamoyl-L-aspartate + phosphate + H(+) [RHEA:20013]
Step 3 of 3: dihydroorotase (EC 3.5.2.3). Genes: pyrC (XM38_035920, A0A1Z3HQN7)
  (S)-dihydroorotate + H2O = N-carbamoyl-L-aspartate + H(+) [RHEA:24296]

Sub-pathway: orotate from (S)-dihydroorotate (quinone route)
Step 1 of 1: dihydroorotate dehydrogenase (quinone) (EC 1.3.5.2). Genes: pyrD (XM38_027580, A0A1Z3HNA8)
  (S)-dihydroorotate + a quinone = orotate + a quinol [RHEA:30187]

Sub-pathway: UMP from orotate
Step 1 of 2: orotate phosphoribosyltransferase (EC 2.4.2.10). Genes: pyrE (XM38_011680, A0A1Z3HIT4)
  orotidine 5'-phosphate + diphosphate = orotate + 5-phospho-alpha-D-ribose 1-diphosphate [RHEA:10380]
Step 2 of 2: orotidine-5'-phosphate decarboxylase (EC 4.1.1.23). Genes: pyrF (XM38_000730, A0A1Z3HFW7)
  orotidine 5'-phosphate + H(+) = UMP + CO2 [RHEA:11596]

Pathway: UMP biosynthesis via de novo pathway (pyrimidine metabolism) in Halomicronema hongdechloris C2206.
